Pyrroloquinoline quinone biosynthesis in Mesorhizobium loti

Class: Cofactor biosynthesis. Proteins placed by automatic annotation (unreviewed entries).

Member: pyrroloquinoline-quinone synthase (EC 1.3.3.11). Genes: pqqC (AU467_01905, A0A101KUC5)
  6-(2-amino-2-carboxyethyl)-7,8-dioxo-1,2,3,4,7,8-hexahydroquinoline-2,4-dicarboxylate + 3 O2 = pyrroloquinoline quinone + 2 H2O2 + 2 H2O + H(+) [RHEA:10692]
Other members. Genes: AU467_01910 (A0A101KUB4), pqqB (AU467_01900, A0A101KUC6)
